A KEGG organism pathway
Organism: Nelumbo nucifera (sacred lotus) (Eukaryotes > Plants > Eudicots > Lotus family)
Projected from a reference pathway through KEGG orthologs, so not all of it need apply to this organism.

Genes:
104586426: endonuclease MutS2 [K07456]
104601044: single-stranded DNA-binding protein, mitochondrial-like [K03111]
104603069: single-stranded DNA-binding protein, mitochondrial-like [K03111]
PMS1 (104606160): DNA mismatch repair protein PMS1 [K10858]
MLH1 (104608305): DNA mismatch repair protein MLH1 [K08734]
MSH7 (104595228): DNA mismatch repair protein MSH7 [K08737]
MSH6 (104598798): DNA mismatch repair protein MSH6 [K08737]
MSH2 (104603050): DNA mismatch repair protein MSH2 [K08735]
MSH3 (104596123): DNA mismatch repair protein MSH3 [K08736]
MLH3 (104606810): DNA mismatch repair protein MLH3 [K08739]
RFC1 (104590928): replication factor [K10754]

The pathway described above: Mismatch repair - Nelumbo nucifera (sacred lotus)
KEGG pathway nnu03430
Class: Genetic Information Processing > Replication and repair
